Pathway: Pyrimidine metabolism - Arcobacter sp. L
KEGG pathway arc00240
Organism: Arcobacter sp. L (Prokaryotes > Bacteria > Campylobacterota > Arcobacter)
The steps and any description are KEGG's general ones. This genome's genes are matched to them by orthology.
Class: Metabolism > Nucleotide metabolism

Pyrimidine ribonucleotide biosynthesis, UMP => UDP/UTP,CDP/CTP (module M00052, complete in this genome)
1. UMP <=> UDP. ATP + UMP <=> ADP + UDP (R00158, EC 2.7.4.22). Catalysed by uridylate kinase: ABLL_0789.
2. UDP <=> UTP. ATP + UDP <=> ADP + UTP (R00156, EC 2.7.4.6). Catalysed by nucleoside-diphosphate kinase: ABLL_0408.
3. UTP => CTP. ATP + UTP + Ammonia <=> ADP + Orthophosphate + CTP (R00571, EC 6.3.4.2). Catalysed by CTP synthase: ABLL_2739. Alternatively: ATP + UTP + L-Glutamine + H2O <=> ADP + Orthophosphate + CTP + L-Glutamate (R00573, EC 6.3.4.2). Catalysed by CTP synthase: ABLL_2739.
4. CTP <=> CDP. ATP + CDP <=> ADP + CTP (R00570, EC 2.7.4.6). Catalysed by nucleoside-diphosphate kinase: ABLL_0408.

Deoxyribonucleotide biosynthesis, ADP/GDP/CDP/UDP => dATP/dGTP/dCTP/dUTP (module M00053, complete in this genome)
1. ADP => dADP. dADP + Thioredoxin disulfide + H2O <=> Thioredoxin + ADP (R02017, EC 1.17.4.1). Catalysed by ribonucleoside-diphosphate reductase alpha chain: ABLL_0079; ribonucleoside-diphosphate reductase beta chain: ABLL_0080.
2. dADP => dATP. ATP + dADP <=> ADP + dATP (R01137, EC 2.7.4.6). Catalysed by nucleoside-diphosphate kinase: ABLL_0408.
3. New starting compound: GDP => dGDP. dGDP + Thioredoxin disulfide + H2O <=> GDP + Thioredoxin (R02019, EC 1.17.4.1). Catalysed by ribonucleoside-diphosphate reductase alpha chain: ABLL_0079; ribonucleoside-diphosphate reductase beta chain: ABLL_0080.
4. dGDP => dGTP. ATP + dGDP <=> ADP + dGTP (R01857, EC 2.7.4.6). Catalysed by nucleoside-diphosphate kinase: ABLL_0408.
5. New starting compound: CDP => dCDP. dCDP + Thioredoxin disulfide + H2O <=> Thioredoxin + CDP (R02024, EC 1.17.4.1). Catalysed by ribonucleoside-diphosphate reductase alpha chain: ABLL_0079; ribonucleoside-diphosphate reductase beta chain: ABLL_0080.
6. dCDP <=> dCTP. ATP + dCDP <=> ADP + dCTP (R02326, EC 2.7.4.6). Catalysed by nucleoside-diphosphate kinase: ABLL_0408.
7. New starting compound: UDP => dUDP. dUDP + Thioredoxin disulfide + H2O <=> Thioredoxin + UDP (R02018, EC 1.17.4.1). Catalysed by ribonucleoside-diphosphate reductase alpha chain: ABLL_0079; ribonucleoside-diphosphate reductase beta chain: ABLL_0080.
8. dUDP <=> dUTP. ATP + dUDP <=> ADP + dUTP (R02331, EC 2.7.4.6). Catalysed by nucleoside-diphosphate kinase: ABLL_0408.

De novo pyrimidine biosynthesis, glutamine (+ PRPP) => UMP (module M00051, partly present)
1. L-Glutamine => Carbamoyl phosphate. 2 ATP + L-Glutamine + HCO3- + H2O <=> 2 ADP + Orthophosphate + L-Glutamate + Carbamoyl phosphate (R00575, EC 6.3.5.5). Catalysed by carbamoyl-phosphate synthase large subunit: ABLL_1272; carbamoyl-phosphate synthase small subunit: ABLL_0202.
2. Carbamoyl phosphate => N-Carbamoyl-L-aspartate. Carbamoyl phosphate + L-Aspartate <=> Orthophosphate + N-Carbamoyl-L-aspartate (R01397, EC 2.1.3.2). Catalysed by aspartate carbamoyltransferase catalytic subunit: ABLL_0397.
3. N-Carbamoyl-L-aspartate <=> (S)-Dihydroorotate. (S)-Dihydroorotate + H2O <=> N-Carbamoyl-L-aspartate (R01993, EC 3.5.2.3). Catalysed by dihydroorotase: ABLL_0335, ABLL_2229.
4. (S)-Dihydroorotate <=> Orotate. (S)-Dihydroorotate + Quinone <=> Orotate + Hydroquinone (R01868, EC 1.3.5.2). Catalysed by dihydroorotate dehydrogenase: ABLL_1108.
5. Orotate + 5-Phospho-alpha-D-ribose 1-diphosphate <=> Orotidine 5'-phosphate. Orotidine 5'-phosphate + Diphosphate <=> Orotate + 5-Phospho-alpha-D-ribose 1-diphosphate (R01870, EC 2.4.2.10). Catalysed by orotate phosphoribosyltransferase: ABLL_2758.
6. Orotidine 5'-phosphate => UMP. Orotidine 5'-phosphate <=> UMP + CO2 (R00965, EC 4.1.1.23). Catalysed by orotidine-5'-phosphate decarboxylase: ABLL_2315.

Pyrimidine deoxyribonucleotide biosynthesis, UDP => dTTP (module M00938, partly present)
1. UDP => dUDP. Reaction R02018 (ABLL_0079, ABLL_0080), as in step 7 of module M00053.
2. dUDP <=> dUTP. Reaction R02331 (ABLL_0408), as in step 8 of module M00053.
3. dUTP => dUMP. Reaction R02100. No gene is listed for this step.
4. dUMP => dTMP. 5,10-Methylenetetrahydrofolate + dUMP + NADPH + H+ <=> Tetrahydrofolate + dTMP + NADP+ (R06613, EC 2.1.1.148). Catalysed by thymidylate synthase (FAD): ABLL_2840.
5. dTMP => dTDP. ATP + dTMP <=> ADP + dTDP (R02094, EC 2.7.4.9). Catalysed by dTMP kinase: ABLL_1219.
6. dTDP <=> dTTP. ATP + dTDP <=> ADP + dTTP (R02093, EC 2.7.4.6). Catalysed by nucleoside-diphosphate kinase: ABLL_0408.

Further reactions
Uracil => UMP. UMP + Diphosphate <=> Uracil + 5-Phospho-alpha-D-ribose 1-diphosphate (R00966, EC 2.4.2.9). Catalysed by uracil phosphoribosyltransferase: ABLL_1076.
UMP => Uridine. UMP + H2O <=> Uridine + Orthophosphate (R00963, EC 3.1.3.5). Catalysed by 5'-nucleotidase: ABLL_2094; 5'/3'-nucleotidase: ABLL_2747.
Uridine <=> Uracil. Uridine + Orthophosphate <=> Uracil + alpha-D-Ribose 1-phosphate (R01876, EC 2.4.2.2). Catalysed by purine/pyrimidine-nucleoside phosphorylase: ABLL_0926, ABLL_1784.
dUMP => dUDP. ATP + dUMP <=> ADP + dUDP (R02098, EC 2.7.4.9). Catalysed by dTMP kinase: ABLL_1219.
dUMP => Deoxyuridine. dUMP + H2O <=> Deoxyuridine + Orthophosphate (R02102, EC 3.1.3.5). Catalysed by 5'-nucleotidase: ABLL_2094; 5'/3'-nucleotidase: ABLL_2747.
dTMP => Thymidine. dTMP + H2O <=> Thymidine + Orthophosphate (R01569, EC 3.1.3.5). Catalysed by 5'-nucleotidase: ABLL_2094; 5'/3'-nucleotidase: ABLL_2747.
Thymidine <=> Thymine + 2-Deoxy-D-ribose 1-phosphate. Thymidine + Orthophosphate <=> Thymine + 2-Deoxy-D-ribose 1-phosphate (R01570, EC 2.4.2.2). Catalysed by purine/pyrimidine-nucleoside phosphorylase: ABLL_0926, ABLL_1784.
dTTP => dTMP. dTTP + H2O <=> dTMP + Diphosphate (R11323, EC 3.6.1.-). Catalysed by nucleoside triphosphate pyrophosphatase: ABLL_2600.
UTP => UMP. UTP + H2O <=> UMP + Diphosphate (R00662, EC 3.6.1.-). Catalysed by nucleoside triphosphate pyrophosphatase: ABLL_2600; UTP pyrophosphatase: ABLL_0439.
UTP => dUTP. UTP + Formate <=> dUTP + CO2 + H2O (R11635, EC 1.1.98.6). Catalysed by ribonucleoside-triphosphate reductase (formate): ABLL_1572.
CTP => CMP. CTP + H2O <=> CMP + Diphosphate (R00515, EC 3.6.1.-). Catalysed by nucleoside triphosphate pyrophosphatase: ABLL_2600.
Cytosine <=> Cytidine. Cytidine + Orthophosphate <=> Cytosine + alpha-D-Ribose 1-phosphate (R02296, EC 2.4.2.2). Catalysed by purine/pyrimidine-nucleoside phosphorylase: ABLL_0926, ABLL_1784.
CMP => Cytidine. CMP + H2O <=> Cytidine + Orthophosphate (R00511, EC 3.1.3.5). Catalysed by 5'-nucleotidase: ABLL_2094; 5'/3'-nucleotidase: ABLL_2747.
dCMP => dUMP. dCMP + H2O <=> dUMP + Ammonia (R01663, EC 3.5.4.12). Catalysed by dCMP deaminase: ABLL_0126.
dCMP => Deoxycytidine. dCMP + H2O <=> Deoxycytidine + Orthophosphate (R01664, EC 3.1.3.5). Catalysed by 5'-nucleotidase: ABLL_2094; 5'/3'-nucleotidase: ABLL_2747.
2'-Deoxy-5-hydroxymethylcytidine-5'-diphosphate => 2'-Deoxy-5-hydroxymethylcytidine-5'-triphosphate. 2'-Deoxy-5-hydroxymethylcytidine-5'-diphosphate + ATP <=> 2'-Deoxy-5-hydroxymethylcytidine-5'-triphosphate + ADP (R00139, EC 2.7.4.6). Catalysed by nucleoside-diphosphate kinase: ABLL_0408.
CTP => dCTP. CTP + Formate <=> dCTP + CO2 + H2O (R11636, EC 1.1.98.6). Catalysed by ribonucleoside-triphosphate reductase (formate): ABLL_1572.
2',3'-Cyclic UMP => 3'-UMP. 2',3'-Cyclic UMP + H2O <=> 3'-UMP (R03538, EC 3.1.4.16). Catalysed by 2',3'-cyclic-nucleotide 2'-phosphodiesterase: ABLL_0563.
3'-UMP => Uridine. 3'-UMP + H2O <=> Uridine + Orthophosphate (R01877, EC 3.1.3.6). Catalysed by 5'/3'-nucleotidase: ABLL_2747.
2',3'-Cyclic CMP => 3'-CMP. 2',3'-Cyclic CMP + H2O <=> 3'-CMP (R03929, EC 3.1.4.16). Catalysed by 2',3'-cyclic-nucleotide 2'-phosphodiesterase: ABLL_0563.
3'-CMP => Cytidine. 3'-CMP + H2O <=> Cytidine + Orthophosphate (R02370, EC 3.1.3.6). Catalysed by 5'/3'-nucleotidase: ABLL_2747.

Modules complete in this genome
Pyrimidine ribonucleotide biosynthesis, UMP => UDP/UTP,CDP/CTP (M00052)
Deoxyribonucleotide biosynthesis, ADP/GDP/CDP/UDP => dATP/dGTP/dCTP/dUTP (M00053)
